Organism: Brassica napus
Source: MapMan bin assignment (PLAZA 5.0)

Genes assigned to this bin (5):
A03p34810, A05p41320, BNapus_Darmor_BZH_scaffold_117p00030, C03p42400, C05p60570

MapMan bin: Protein biosynthesis > ribosome biogenesis > large ribosomal subunit (LSU) > LSU proteome > component RPL29
Identifier: 17.1.2.1.30
Parent bin: Protein biosynthesis > ribosome biogenesis > large ribosomal subunit (LSU) > LSU proteome
